Lysine biosynthesis in Ectobacillus JY-23

Genome GCF_023022965.1 (Bacilli); 11 of 12 orthologous groups present.

- MetL1, Aspartate kinase (COG0527; EC 2.7.2.4): MUG87_RS05740 (WP_247086389.1, 408 aa), MUG87_RS17545 (WP_247087764.1, 450 aa)
  L-aspartate + ATP = 4-phospho-L-aspartate + ADP
- Asd, Aspartate-semialdehyde dehydrogenase (COG0136; EC 1.2.1.11): MUG87_RS05745 (WP_247086391.1, 348 aa)
  L-aspartate 4-semialdehyde + phosphate + NADP(+) = 4-phospho-L-aspartate + NADPH + H(+)
- DapA, 4-hydroxy-tetrahydrodipicolinate synthase (COG0329; EC 4.3.3.7): MUG87_RS05735 (WP_247086387.1, 292 aa)
  L-aspartate 4-semialdehyde + pyruvate = (2S,4S)-4-hydroxy-2,3,4,5-tetrahydrodipicolinate + H2O + H(+)
- DapB, 4-hydroxy-tetrahydrodipicolinate reductase (COG0289; EC 1.17.1.8): MUG87_RS04835 (WP_247086078.1, 266 aa)
  (1) (S)-2,3,4,5-tetrahydrodipicolinate + NAD(+) + H2O = (2S,4S)-4-hydroxy-2,3,4,5-tetrahydrodipicolinate + NADH + H(+). (2) (S)-2,3,4,5-tetrahydrodipicolinate + NADP(+) + H2O = (2S,4S)-4-hydroxy-2,3,4,5-tetrahydrodipicolinate + NADPH + H(+)
- DapD, Tetrahydrodipicolinate N-succinyltransferase (COG2171; EC 2.3.1.117): MUG87_RS06675 (WP_247086692.1, 240 aa)
  (S)-2,3,4,5-tetrahydrodipicolinate + succinyl-CoA + H2O = (S)-2-succinylamino-6-oxoheptanedioate + CoA
- AbgB, N-acetyldiaminopimelate deacetylase (COG1473; EC 3.5.1.47): MUG87_RS00585 (WP_247084565.1, 384 aa), MUG87_RS06670 (WP_247086687.1, 374 aa), MUG87_RS08300 (WP_281503684.1, 388 aa), MUG87_RS18390 (WP_247084105.1, 389 aa)
  N-acetyl-(2S,6S)-2,6-diaminopimelate + H2O = (2S,6S)-2,6-diaminopimelate + acetate
- DapF, Diaminopimelate epimerase (COG0253; EC 5.1.1.7): MUG87_RS10340 (WP_247081758.1, 278 aa)
  (2S,6S)-2,6-diaminopimelate = meso-2,6-diaminopimelate
- LysA, Diaminopimelate decarboxylase (COG0019; EC 4.1.1.20): MUG87_RS03700 (WP_247085637.1, 438 aa), MUG87_RS08285 (WP_247087599.1, 428 aa)
  meso-2,6-diaminopimelate + H(+) = L-lysine + CO2
- ARO8, 2-aminoadipate aminotransferase (COG1167; EC 2.6.1.39): MUG87_RS01135 (WP_247087416.1, 450 aa), MUG87_RS01330 (WP_247084829.1, 463 aa)
  L-2-aminoadipate + 2-oxoglutarate = 2-oxoadipate + L-glutamate
- LysX, LysW-2-aminoadipate ligase (COG0189; EC 6.3.2.43): MUG87_RS03475 (WP_247087478.1, 320 aa)
  [amino-group carrier protein]-C-terminal-L-glutamate + L-2-aminoadipate + ATP = [amino-group carrier protein]-C-terminal-N-(1,4-dicarboxybutan-1-yl)-L-glutamine + ADP + phosphate + H(+)
- Lys2b, 2-aminoadipate reductase (COG3320; EC 1.2.1.31): MUG87_RS00320 (WP_247084489.1, 355 aa)
  (1) (S)-2-amino-6-oxohexanoate + NADP(+) + H2O = L-2-aminoadipate + NADPH + 2 H(+). (2) (S)-2-amino-6-oxohexanoate + NAD(+) + H2O = L-2-aminoadipate + NADH + 2 H(+)
Not found in this genome: Saccharopine reductase (COG1748)
